One subsystem of Gut microbiome atlas model msp_1359, a genome-scale metabolic model of unclassified Clostridiales 2 (metagenomic species pangenome msp_1359): 3 reactions.
The model file names no subsystems; reactions are grouped by the subsystem or pathway that their identifiers have in BiGG, VMH, KEGG or MetaCyc, so a group may be only a fragment of its pathway.

1. acetaldehyde:NAD+ oxidoreductase (CoA-acetylating), EC 1.2.1.10
   NAD + CoA + Acetaldehyde -> NADH + Acetyl-CoA + H+  (cytosol)

2. Succinyl-CoA:acetyl-CoA C-acyltransferase, EC 2.3.1.16, 2.3.1.174
   CoA + 3-Oxoadipyl-CoA -> Acetyl-CoA + Succinyl-CoA  (cytosol)

3. S-Adenosyl-L-methionine:caffeoyl-CoA 3-O-methyltransferase, EC 2.1.1.104
   S-Adenosyl-L-methionine + Caffeoyl-CoA -> S-Adenosyl-homocysteine + H+ + Feruloyl-CoA  (cytosol)

Subsystem: Phenylalanine metabolism